Organism: Glycine max
Source: MapMan bin assignment (MapMan store resource 533)

Genes assigned to this bin (2):
- LOC100792566 (uncharacterized LOC100792566)
- LOC100813371 (uncharacterized LOC100813371)

MapMan bin: Protein biosynthesis > organelle machinery > mitochondrial ribosome biogenesis > small ribosomal subunit proteome > component mS83
Identifier: 17.6.1.3.33
Parent bin: Protein biosynthesis > organelle machinery > mitochondrial ribosome biogenesis > small ribosomal subunit proteome
